alpha-Linolenic acid metabolism in unclassified Butyricimonas (metagenomic species pangenome msp_1340)
Subsystem of Gut microbiome atlas model msp_1340, a genome-scale metabolic model of unclassified Butyricimonas (metagenomic species pangenome msp_1340). It holds 3 reactions.
The model file names no subsystems; reactions are grouped by the subsystem or pathway that their identifiers have in BiGG, VMH, KEGG or MetaCyc, so a group may be only a fragment of its pathway.

1. rxn07679, EC 4.2.1.17, 4.2.1.74
   H2O + trans-2-Enoyl-OPC8-CoA -> 3-Hydroxy-OPC8-CoA  (cytosol)

2. rxn07683, EC 4.2.1.17, 4.2.1.74
   H2O + trans-2-Enoyl-OPC6-CoA -> 3-Hydroxy-OPC6-CoA  (cytosol)

3. rxn07687, EC 4.2.1.17, 4.2.1.74
   H2O + trans-2-Enoyl-OPC4-CoA -> 3-Hydroxy-OPC4-CoA  (cytosol)